FMN biosynthesis in Cebus imitator

Class: Cofactor biosynthesis. Proteins placed by automatic annotation (unreviewed entries).

Sub-pathway: FMN from riboflavin (ATP route)
Step 1 of 1: riboflavin kinase (EC 2.7.1.26). Genes: ENSCCAG00000033808.1 (A0A2K5RTP4)
  riboflavin + ATP = FMN + ADP + H(+) [RHEA:14357]

Not placed at a step:
Other members. Genes: ENSCCAG00000026186.1 (A0A2K5QLJ2)
